Riboflavin metabolism in Flavisolibacter ginsengisoli DSM 18119
Subsystem of EMBL GEMs Flavisolibacter ginsengisoli DSM 18119, a genome-scale metabolic model of Flavisolibacter ginsengisoli DSM 18119. It holds 3 reactions and 3 genes.
The model file names no subsystems; reactions are grouped by the subsystem or pathway that their identifiers have in BiGG, VMH, KEGG or MetaCyc, so a group may be only a fragment of its pathway.

- FMN + H2O → Phosphate + Riboflavin in the cytosol. ACP1 FMN (EC 3.1.3.2), encoded by WP_072836880.1.
- GTP + 3 H2O → Formate + 2 H+ + Diphosphate + 2 5 Diamino 6 hydroxy 4 5 phosphoribosylamino pyrimidine in the cytosol. GTP cyclohydrolase II, encoded by WP_072836821.1.
- H+ + H2O + 2 5 Diamino 6 hydroxy 4 5 phosphoribosylamino pyrimidine → 5-Amino-6-(5'-phosphoribosylamino)uracil + Ammonium in the cytosol. Diaminohydroxyphosphoribosylaminopyrimidine deaminase, encoded by WP_084079747.1.

Genes: WP_072836880.1, WP_084079747.1, WP_072836821.1